# Oxidative phosphorylation - Thiorhodovibrio litoralis
KEGG pathway tlr00190
Organism: Thiorhodovibrio litoralis (Prokaryotes > Bacteria > other Gammaproteobacteria > Thiorhodovibrio)
Genes are placed on KEGG's reference pathway by orthology. The organism may not use every step.
Class: Metabolism > Energy metabolism

[Reactions]
  Succinate + Quinone => Fumarate + Hydroquinone. Quinone + Succinate <=> Hydroquinone + Fumarate (R02164, EC 1.3.5.1). Catalysed by succinate dehydrogenase flavoprotein subunit: frdA (Thiosp_02571), sdhA (Thiosp_03028); succinate dehydrogenase iron-sulfur subunit: frdB (Thiosp_02570), sdhB (Thiosp_03029); succinate dehydrogenase cytochrome b subunit: sdhC_1 (Thiosp_02572), sdhC_2 (Thiosp_03026); succinate dehydrogenase membrane anchor subunit: sdhD (Thiosp_03027).
  Ubiquinone + NADH + H+ => Ubiquinol + NAD+. Ubiquinone + NADH + H+ + 4 H+ <=> Ubiquinol + NAD+ + 4 H+ (R11945, EC 7.1.1.2). Catalysed by NADH-quinone oxidoreductase subunit A: ndhC (Thiosp_03322); NADH-quinone oxidoreductase subunit B: nuoB (Thiosp_03321); NADH-quinone oxidoreductase subunit C: nuoC1 (Thiosp_03320); NADH-quinone oxidoreductase subunit D: nuoD (Thiosp_03319); NADH-quinone oxidoreductase subunit E: nqo2 (Thiosp_03318); NADH-quinone oxidoreductase subunit F: nuoF (Thiosp_03317); NADH-quinone oxidoreductase subunit G: nqo3 (Thiosp_03316); NADH-quinone oxidoreductase subunit H: nuoH (Thiosp_03315); NADH-quinone oxidoreductase subunit I: nuoI (Thiosp_03314); NADH-quinone oxidoreductase subunit J: nuoJ (Thiosp_03313); NADH-quinone oxidoreductase subunit K: nuoK (Thiosp_03312); NADH-quinone oxidoreductase subunit L: nuoL_2 (Thiosp_03311); NADH-quinone oxidoreductase subunit M: ndhD1_2 (Thiosp_03310); NADH-quinone oxidoreductase subunit N: mrpD_3 (Thiosp_03284), nuoN (Thiosp_03309); bidirectional [NiFe] hydrogenase diaphorase subunit: hndA (Thiosp_03940); bidirectional [NiFe] hydrogenase diaphorase subunit: hndC (Thiosp_03941); bidirectional [NiFe] hydrogenase diaphorase subunit: hndD (Thiosp_03943).

[Other genes on the map]
  petA (Thiosp_00461): Ubiquinol-cytochrome c reductase iron-sulfur subunit [K00411; EC 7.1.1.8]
  petB (Thiosp_00462): Cytochrome b [K00412]
  petC (Thiosp_00463): Cytochrome c1 precursor [K00413]
  fixN (Thiosp_02326): Cytochrome c oxidase subunit 1 [K00404; EC 7.1.1.9]
  Thiosp_02327: cbb3-type cytochrome c oxidase subunit II [K00405]
  fixP (Thiosp_02329): Cytochrome c oxidase subunit III [K00406]
  cydA (Thiosp_02771): Cytochrome d ubiquinol oxidase subunit 1 [K00425; EC 7.1.1.7]
  cydB (Thiosp_02772): Cytochrome d ubiquinol oxidase subunit 2 [K00426; EC 7.1.1.7]
  Thiosp_02773: cyd operon protein YbgT [K00424; EC 7.1.1.7]
  atpA_2 (Thiosp_01435): ATP synthase subunit alpha [K02111; EC 7.1.2.2, 7.2.2.1]
  atpA_3 (Thiosp_02841): ATP synthase subunit alpha [K02111; EC 7.1.2.2, 7.2.2.1]
  atpD_1 (Thiosp_01446): ATP synthase subunit beta [K02112; EC 7.1.2.2, 7.2.2.1]
  atpD_2 (Thiosp_02843): ATP synthase subunit beta [K02112; EC 7.1.2.2, 7.2.2.1]
  atpG_1 (Thiosp_01433): F-ATPase gamma subunit [K02115]
  atpG_2 (Thiosp_02842): F-ATPase gamma subunit [K02115]
  atpH (Thiosp_02840): F-type ATPase subunit delta [K02113]
  Thiosp_01441: F0F1 ATP synthase subunit epsilon [K02114]
  atpC (Thiosp_02844): F-ATPase epsilon subunit [K02114]
  atpB_2 (Thiosp_01438): F-ATPase subunit 6 [K02108]
  atpB_3 (Thiosp_02837): F-ATPase subunit 6 [K02108]
  Thiosp_01436: F0F1 ATP synthase subunit B [K02109]
  atpF (Thiosp_02839): F-type ATPase subunit b [K02109]
  atpE_1 (Thiosp_01437): Lipid-binding protein [K02110]
  atpE_2 (Thiosp_02838): Lipid-binding protein [K02110]
  atpA_1 (Thiosp_00063): V-type ATP synthase alpha chain [K02117; EC 7.1.2.2, 7.2.2.1]
  atpB_1 (Thiosp_00062): V-ATPase subunit B [K02118]
  Thiosp_00068: V-type ATP synthase subunit C [K02119]
  ntpD (Thiosp_00061): V-type sodium pump subunit D [K02120]
  Thiosp_00064: V-type ATP synthase subunit E [K02121]
  Thiosp_00067: V-type ATP synthase subunit I [K02123]
  Thiosp_00066: V-type ATP synthase subunit K [K02124]
  ppa (Thiosp_04387): Inorganic pyrophosphatase [K01507; EC 3.6.1.1]
  ppk (Thiosp_01585): Polyphosphate kinase [K00937; EC 2.7.4.1]
  Thiosp_04742: polyphosphate kinase 2 [K22468; EC 2.7.4.34]

[Modules complete in this genome]
  Cytochrome bd ubiquinol oxidase (M00153)
  NADH:quinone oxidoreductase, prokaryotes (M00144)
  Succinate dehydrogenase, prokaryotes (M00149)
  Cytochrome bc1 complex respiratory unit (M00151)
  F-type ATPase, prokaryotes and chloroplasts (M00157)
